Monobactam biosynthesis - Flavobacterium album
KEGG pathway falb00261
Organism: Flavobacterium album (Prokaryotes > Bacteria > Bacteroidota > Flavobacterium)
The steps and any description are KEGG's general ones. This genome's genes are matched to them by orthology.
Class: Metabolism > Biosynthesis of other secondary metabolites

Monobactams are beta-lactam antibiotics containing a monocyclic beta-lactam nucleus, which is structurally different from penicillin and cephalosporin core structures with another fused ring. This diagram shows biosynthesis of nocardicin A, a naturally occurring monobactam, via the pentapeptide formed by condensation of L-4-hydroxyphenylglycine (L-pHPG), L-arginine and L-serine. Other naturally occurring monobactams are also shown but the biosynthetic pathway is not yet fully characterized. Sulfazecin and other 3-aminomonobactamic acid derivatives are derived from serine or threonine, and tabtoxinine-beta-lactam is a phytotoxin. Aztreonam, a synthetic monobactam originally isolated as SQ 26,180 from Chromobacterium violaceum, is the first clinically used monobactam.

## Reactions
- L-Aspartate => 4-Phospho-L-aspartate. ATP + L-Aspartate <=> ADP + 4-Phospho-L-aspartate (R00480, EC 2.7.2.4). Catalysed by aspartate kinase: HYN59_03060; bifunctional aspartokinase / homoserine dehydrogenase 1: HYN59_10175.
- Sulfate => Adenylyl sulfate. ATP + Sulfate <=> Diphosphate + Adenylyl sulfate (R00529, EC 2.7.7.4). Catalysed by sulfate adenylyltransferase subunit 1: HYN59_08295; sulfate adenylyltransferase subunit 2: HYN59_08290.
- Pyruvate + L-Aspartate 4-semialdehyde => (2S,4S)-4-Hydroxy-2,3,4,5-tetrahydrodipicolinate. L-Aspartate 4-semialdehyde + Pyruvate <=> (2S,4S)-4-Hydroxy-2,3,4,5-tetrahydrodipicolinate + H2O (R10147, EC 4.3.3.7). Catalysed by 4-hydroxy-tetrahydrodipicolinate synthase: HYN59_11140.
- (2S,4S)-4-Hydroxy-2,3,4,5-tetrahydrodipicolinate => 2,3,4,5-Tetrahydrodipicolinate. 2,3,4,5-Tetrahydrodipicolinate + NAD+ + H2O <=> (2S,4S)-4-Hydroxy-2,3,4,5-tetrahydrodipicolinate + NADH + H+ (R04198, EC 1.17.1.8). Catalysed by 4-hydroxy-tetrahydrodipicolinate reductase: dapB (HYN59_08885).
- (2S,4S)-4-Hydroxy-2,3,4,5-tetrahydrodipicolinate => 2,3,4,5-Tetrahydrodipicolinate. 2,3,4,5-Tetrahydrodipicolinate + NADP+ + H2O <=> (2S,4S)-4-Hydroxy-2,3,4,5-tetrahydrodipicolinate + NADPH + H+ (R04199, EC 1.17.1.8). Catalysed by 4-hydroxy-tetrahydrodipicolinate reductase: dapB.

## Other genes on the map
- HYN59_03265: aspartate-semialdehyde dehydrogenase [K00133; EC 1.2.1.11]
